L-alanine degradation via dehydrogenase pathway in Streptomyces candidus

Class: Amino-acid degradation. Proteins placed by automatic annotation (unreviewed entries).

Sub-pathway: NH(3) and pyruvate from L-alanine
Step 1 of 1: alanine dehydrogenase (EC 1.4.1.1). Genes: HNQ79_003027 (A0A7X0HFJ1)
  L-alanine + NAD(+) + H2O = pyruvate + NH4(+) + NADH + H(+) [RHEA:18405]
